Organism: Oropetium thomaeum
Source: MapMan bin assignment (PLAZA 5.0)

Genes assigned to this bin (1):
- Ot_Chr1_g11071

MapMan bin: Cytoskeleton organisation > actin and tubulin folding > Prefoldin co-chaperone complex > component PFD5
Identifier: 20.3.2.5
Parent bin: Cytoskeleton organisation > actin and tubulin folding > Prefoldin co-chaperone complex
